Dimethylallyl diphosphate biosynthesis in Agrobacterium bohemicum

Class: Isoprenoid biosynthesis. Proteins placed by automatic annotation (unreviewed entries).

Sub-pathway: dimethylallyl diphosphate from (2E)-4-hydroxy-3-methylbutenyl diphosphate
Step 1 of 1: 4-hydroxy-3-methylbut-2-enyl diphosphate reductase (EC 1.17.7.4). Genes: ispH (ATO67_16215, A0A135P944)
  isopentenyl diphosphate + 2 oxidized [2Fe-2S]-[ferredoxin] + H2O = (2E)-4-hydroxy-3-methylbut-2-enyl diphosphate + 2 reduced [2Fe-2S]-[ferredoxin] + 2 H(+) [RHEA:24488]
  dimethylallyl diphosphate + 2 oxidized [2Fe-2S]-[ferredoxin] + H2O = (2E)-4-hydroxy-3-methylbut-2-enyl diphosphate + 2 reduced [2Fe-2S]-[ferredoxin] + 2 H(+) [RHEA:24825]
